Organism: Chenopodium quinoa
Source: MapMan bin assignment (PLAZA 5.0)

Component eIF4E (1):
LOC110728828

Component eIF4G (4):
AUR62012822, AUR62023377, LOC110721567, LOC110731229

MapMan bin: Protein biosynthesis > translation initiation > mRNA loading > eIF4F mRNA unwinding complex
Identifier: 17.4.2.3
Parent bin: Protein biosynthesis > translation initiation > mRNA loading
Child terms with annotated genes: Protein biosynthesis > translation initiation > mRNA loading > eIF4F mRNA unwinding complex > component eIF4E (1); Protein biosynthesis > translation initiation > mRNA loading > eIF4F mRNA unwinding complex > component eIF4G (4)
